MapMan bin: Cellular respiration > glycolysis > cytosolic glycolysis > glyceraldehyde 3-phosphate dehydrogenase activities > NADP-dependent glyceraldehyde 3-phosphate dehydrogenase
Species: Capsicum annuum
Database: MapMan bin assignment (PLAZA 5.0)
Identifier: 2.1.1.4.2
Parent bin: Cellular respiration > glycolysis > cytosolic glycolysis > glyceraldehyde 3-phosphate dehydrogenase activities

Genes assigned to this bin (1):
- CAN.G1424.2
